MapMan bin: Multi-process regulation > circadian clock system > evening oscillator protein (TOC1)
Species: Glycine max
Database: MapMan bin assignment (MapMan store resource 533)
Identifier: 27.1.3
Parent bin: Multi-process regulation > circadian clock system

Genes assigned to this bin (4):
LOC100786522 LOC100799728 LOC100813917 TOC1
